Pyrimidine salvage in Dehalococcoides mccartyi 195

Genome GCF_000011905.1 (Chloroflexota); 2 of 11 orthologous groups present.

- PyrR, Uracil phosphoribosyltransferase (COG2065; EC 2.4.2.9): DET_RS06180 (WP_010936888.1, 182 aa)
  UMP + diphosphate = 5-phospho-alpha-D-ribose 1-diphosphate + uracil
- NrdA, Ribonucleotide reductase alpha subunit (COG0209; EC 1.17.4.1): DET_RS01390 (WP_010936047.1, 585 aa), DET_RS01945 (WP_080505020.1, 866 aa), DET_RS03290 (WP_010936398.1, 599 aa)
  a 2'-deoxyribonucleoside 5'-diphosphate + [thioredoxin]-disulfide + H2O = a ribonucleoside 5'-diphosphate + [thioredoxin]-dithiol
Not found in this genome: Cdd (COG0295), SsnA (COG0402), Upp (COG0035), Udk (COG0572), DeoA (COG0213), NrdB (COG0208), Tdk (COG1435), Udp (COG2820), URH1 (COG1957)
